A KEGG organism pathway
Organism: Edwardsiella hoshinae (Prokaryotes > Bacteria > Enterobacteria > Edwardsiella)
The steps and any description are KEGG's general ones. This genome's genes are matched to them by orthology.
Only part of this genome's gene assignments is listed here.

Reaction sequence 1 (genes listed for only part of it):
1) D-Glucose 1-phosphate => UDP-glucose. UTP + D-Glucose 1-phosphate <=> Diphosphate + UDP-glucose (R00289, EC 2.7.7.9). Catalysed by UTP--glucose-1-phosphate uridylyltransferase: A9798_09480, A9798_10730.
2) UDP-glucose => Amylose. Reaction R00292.
3) From the substrate of step 1: D-Glucose 1-phosphate => ADP-glucose. ATP + D-Glucose 1-phosphate <=> Diphosphate + ADP-glucose (R00948, EC 2.7.7.27). Catalysed by glucose-1-phosphate adenylyltransferase: A9798_00900, A9798_00915.
4) ADP-glucose => Amylose. ADP-glucose + Amylose <=> ADP + Amylose (R02421, EC 2.4.1.21). Catalysed by starch synthase: A9798_00895.
5) Amylose <=> Starch (R02110, EC 2.4.1.18). Catalysed by 1,4-alpha-glucan branching enzyme: A9798_00910.

Reaction sequence 2:
1) Starch => D-Glucose 1-phosphate. Starch + Orthophosphate <=> Amylose + D-Glucose 1-phosphate (R02111, EC 2.4.1.1). Catalysed by glycogen phosphorylase: A9798_00890, A9798_00925, A9798_03870; 4-alpha-glucanotransferase: A9798_00920; glycogen debranching enzyme: A9798_00905.
2) D-Glucose 1-phosphate <=> D-Glucose 6-phosphate (R08639, EC 5.4.2.2). Catalysed by phosphoglucomutase: A9798_04270.

Further reactions:
- D-Glucose => D-Glucose 6-phosphate. ATP + D-Glucose <=> ADP + D-Glucose 6-phosphate (R00299, EC 2.7.1.2). Catalysed by glucokinase: A9798_10955.
- D-Glucose 6-phosphate <=> D-Fructose 6-phosphate (R00771, EC 5.3.1.9). Catalysed by glucose-6-phosphate isomerase: A9798_15765.
- alpha,alpha'-Trehalose 6-phosphate => D-Glucose + D-Glucose 6-phosphate. H2O + alpha,alpha'-Trehalose 6-phosphate <=> D-Glucose + D-Glucose 6-phosphate (R00837, EC 3.2.1.93). Catalysed by trehalose-6-phosphate hydrolase: A9798_06860.
- alpha,alpha-Trehalose => alpha,alpha'-Trehalose 6-phosphate. alpha,alpha-Trehalose + Protein N(pi)-phospho-L-histidine <=> alpha,alpha'-Trehalose 6-phosphate + Protein histidine (R02780, EC 2.7.1.201). Catalysed by sugar PTS system EIIA component: A9798_11090; trehalose PTS system EIIBC or EIIBCA component: A9798_06855.
- Cellobiose => D-Glucose. Cellobiose + H2O <=> 2 D-Glucose (R00306, EC 3.2.1.21). Catalysed by beta-glucosidase: A9798_00115, A9798_02890, A9798_05330.
- Cellobiose => 6-Phospho-beta-D-glucosyl-(1,4)-D-glucose. Protein N(pi)-phospho-L-histidine + Cellobiose <=> Protein histidine + 6-Phospho-beta-D-glucosyl-(1,4)-D-glucose (R11172, EC 2.7.1.205). Catalysed by cellobiose PTS system EIIA component: A9798_02045; cellobiose PTS system EIIB component: A9798_02040; cellobiose PTS system EIIC component: A9798_02030.
- 6-Phospho-beta-D-glucosyl-(1,4)-D-glucose => D-Glucose 6-phosphate + D-Glucose. 6-Phospho-beta-D-glucosyl-(1,4)-D-glucose + H2O <=> D-Glucose + D-Glucose 6-phosphate (R00839, EC 3.2.1.86). Catalysed by 6-phospho-beta-glucosidase: A9798_02330.
- Cellodextrin => Cellobiose + D-Glucose. Cellodextrin + (n-2) H2O <=> (n-2) D-Glucose + Cellobiose (R02887, EC 3.2.1.21). Catalysed by beta-glucosidase: A9798_00115, A9798_02890, A9798_05330.
- Starch <=> Dextrin + Maltose (R02112, EC 3.2.1.1). Catalysed by alpha-amylase: A9798_07935.
- Maltose => D-Glucose. Maltose + H2O <=> 2 D-Glucose (R00028, EC 3.2.1.20). Catalysed by alpha-glucosidase: A9798_12025.
- Maltose => Maltose 6'-phosphate. Protein N(pi)-phospho-L-histidine + Maltose <=> Protein histidine + Maltose 6'-phosphate (R04111, EC 2.7.1.208). Catalysed by sugar PTS system EIIA component: A9798_11090.
- Maltose => D-Glucose + Amylose. Amylose + n D-Glucose <=> n Maltose (R05196, EC 2.4.1.25). Catalysed by 4-alpha-glucanotransferase: A9798_00920.
- Maltodextrin => Maltose. Maltodextrin + H2O <=> Maltose (R11262, EC 3.2.1.1). Catalysed by alpha-amylase: A9798_07935.
- Sucrose => D-Glucose + D-Fructose. Sucrose + H2O <=> D-Fructose + D-Glucose (R00801, EC 3.2.1.20, 3.2.1.26). Catalysed by alpha-glucosidase: A9798_12025; beta-fructofuranosidase: A9798_07610.
- D-Fructose => D-Fructose 6-phosphate. ATP + D-Fructose <=> ADP + D-Fructose 6-phosphate (R00760, EC 2.7.1.4). Catalysed by fructokinase: A9798_07595, A9798_11480.
- Sucrose => Sucrose 6-phosphate. Sucrose + Protein N(pi)-phospho-L-histidine <=> Sucrose 6-phosphate + Protein histidine (R00811, EC 2.7.1.211). Catalysed by sucrose PTS system EIIBCA or EIIBC component: A9798_07605.
- Sucrose 6-phosphate => D-Fructose + D-Glucose 6-phosphate. Sucrose 6-phosphate + H2O <=> D-Fructose + D-Glucose 6-phosphate (R03921, EC 3.2.1.26). Catalysed by beta-fructofuranosidase: A9798_07610.
- UDP-glucose => Cellulose. UDP-glucose + Cellulose <=> UDP + Cellulose (R02889, EC 2.4.1.12). Catalysed by cellulose synthase (UDP-forming): bcsA (A9798_00540).
- beta-D-Glucoside => D-Glucose. beta-D-Glucoside + H2O <=> D-Glucose + ROH (R03527, EC 3.2.1.21). Catalysed by beta-glucosidase: A9798_00115, A9798_02890, A9798_05330.

Name of this pathway: Starch and sucrose metabolism - Edwardsiella hoshinae
KEGG pathway eho00500
Class: Metabolism > Carbohydrate metabolism

Modules complete in this genome:
- Glycogen degradation, glycogen => glucose-6P (M00855)
- Glycogen biosynthesis, glucose-1P => glycogen/starch (M00854)
